# Carotenoid biosynthesis - Melaminivora jejuensis
KEGG pathway mje00906
Organism: Melaminivora jejuensis (Prokaryotes > Bacteria > Betaproteobacteria > Melaminivora)
Projected from a reference pathway through KEGG orthologs, so not all of it need apply to this organism.
Class: Metabolism > Metabolism of terpenoids and polyketides

Reactions
- Geranylgeranyl diphosphate => Prephytoene diphosphate. 2 Geranylgeranyl diphosphate <=> Diphosphate + Prephytoene diphosphate (R02065, EC 2.5.1.32). Catalysed by 15-cis-phytoene synthase: hpnD (LVC68_10625).
- Prephytoene diphosphate => 15-cis-Phytoene. Prephytoene diphosphate <=> Diphosphate + 15-cis-Phytoene (R04218, EC 2.5.1.32). Catalysed by 15-cis-phytoene synthase: hpnD.
- Prephytoene diphosphate => 15-cis-Phytoene. Prephytoene diphosphate <=> all-trans-Phytoene + Diphosphate (R07270, EC 2.5.1.32). Catalysed by 15-cis-phytoene synthase: hpnD.
